Target: SEC61A1
Organism: Homo sapiens
Evidence: text mining, prediction, high-throughput screens or automatic expansion of pathway diagrams; not curated as such by hand
Identifier: P61619
Protein name: Protein transport protein Sec61 subunit alpha isoform 1

Text-mined or predicted regulation:
1. Transcription factors without a cited paper, each regulates transcription of SEC61A1: ATF4, HBP1, SATB1 [ReMap, DoRothEA confidence D]; CEBPA, ESR1, ETS1, MITF, TFAP2C [PAZAR, DoRothEA confidence D]; E2F4 [ARACNe-GTEx, PAZAR, DoRothEA confidence D]; EP300 [ENCODE-distal]